Glyoxylate and dicarboxylate metabolism - Streptomyces kordofanensis
KEGG pathway skor00630
Organism: Streptomyces kordofanensis (Prokaryotes > Bacteria > Actinomycetota > Streptomyces)
Projected from a reference pathway through KEGG orthologs, so not all of it need apply to this organism.
Only part of this genome's gene assignments is listed here.
Class: Metabolism > Carbohydrate metabolism

[Reactions]
  Glycine => Ammonia. Glycine + Tetrahydrofolate + NAD+ <=> 5,10-Methylenetetrahydrofolate + Ammonia + CO2 + NADH + H+ (R01221, EC 1.4.1.27). Catalysed by dihydrolipoyl dehydrogenase: lpdA (LUW75_12095), lpdA (LUW75_18535); glycine cleavage system T protein (aminomethyltransferase): gcvT (LUW75_05510).
  Acetate => Acetyl-CoA. ATP + Acetate + CoA <=> AMP + Diphosphate + Acetyl-CoA (R00235, EC 6.2.1.1). Catalysed by acetyl-CoA synthetase: acs (LUW75_11015).
  N-Formylderivatives => Formate. 10-Formyltetrahydrofolate + H2O <=> Formate + Tetrahydrofolate (R00944, EC 3.5.1.10). Catalysed by formyltetrahydrofolate deformylase: purU (LUW75_14345).
